A KEGG organism pathway
Organism: Mycobacterium canettii CIPT 140070017 (Prokaryotes > Bacteria > Actinomycetota > Mycobacterium)
Genes are placed on KEGG's reference pathway by orthology. The organism may not use every step.

## Genes
  htpG (BN45_50633): Putative chaperone protein HtpG (heat shock protein) (hsp90 family protein) (high temperature protein G) [K04079]
  hsp (BN45_10276): Heat shock protein HSP (heat-stress-induced ribosome-binding protein A),alpha-crystallin family of molecular chaperone [K13993]

This pathway is Protein processing in endoplasmic reticulum - Mycobacterium canettii CIPT 140070017.
KEGG pathway mcz04141
Class: Genetic Information Processing > Folding, sorting and degradation
